One subsystem of EMBL GEMs Streptomyces olivochromogenes DSM 40451, a genome-scale metabolic model of Streptomyces olivochromogenes DSM 40451: 6 reactions and 9 genes.
The model file names no subsystems; reactions are grouped by the subsystem or pathway that their identifiers have in BiGG, VMH, KEGG or MetaCyc, so a group may be only a fragment of its pathway.

1. Lysine oxygenase, EC 1.13.12.2
   L-Lysine + O2 -> CO2 + H+ + H2O + 5-Aminopentanamide  (cytosol)
   Genes: WP_067366114.1

2. APENTAMAH, EC 3.5.1.30
   H2O + 5-Aminopentanamide -> 5-Aminopentanoate + Ammonia  (cytosol)
   Genes: WP_067366110.1

3. 5-aminopentanoate:2-oxoglutarate aminotransferase, EC 2.6.1.48
   2-Oxoglutarate + 5-Aminopentanoate <-> L-Glutamate + 5-Oxopentanoate  (cytosol)
   Genes: WP_067374057.1

4. Glutarate-semialdehyde:NAD+ oxidoreductase, EC 1.2.1.20
   H2O + Nicotinamide adenine dinucleotide + 5-Oxopentanoate -> 2 H+ + Nicotinamide adenine dinucleotide - reduced + Glutarate  (cytosol)
   Genes: WP_028805073.1 or WP_067371202.1 or WP_067374757.1 or WP_067382191.1

5. Glutaryl-CoA synthetase, EC 6.2.1.6
   ATP + Coenzyme A + Glutarate -> ADP + Phosphate + Glutaryl-CoA  (cytosol)

6. Glutaryl-CoA dehydrogenase (citosol), EC 1.3.99.7
   Flavin adenine dinucleotide oxidized + H+ + Glutaryl-CoA -> Crotonoyl-CoA + CO2 + Flavin adenine dinucleotide reduced  (cytosol)
   Genes: WP_067364980.1 or WP_067374622.1

Genes: WP_067366110.1, WP_067374057.1, WP_067364980.1, WP_067374622.1, WP_067366114.1, WP_028805073.1, WP_067371202.1, WP_067374757.1, WP_067382191.1

Subsystem: Lysine metabolism